Valine, leucine, and isoleucine metabolism in Pseudomonas fluorescens F113
Subsystem of AGORA2 Pseudomonas fluorescens F113, a genome-scale metabolic model of Pseudomonas fluorescens F113, version 2.01. It holds 51 reactions and 52 genes.
Reactions are grouped by the subsystem they have in other AGORA2 strains.

1. 3-hydroxyisobutyryl-CoA hydrolase (3HBCOAHL), EC 3.1.2.4
   (S)-3-Hydroxyisobutyryl-CoA + H2O -> 3-hydroxy-2-methylpropanoate + CoA + H+  (cytoplasm)
   Genes: PSF113_RS44840
   MetaNetX MNXR32754

2. 3 hydroxyisobutyrate dehydrogenase (HIBD), EC 1.1.1.31
   3-hydroxy-2-methylpropanoate + NAD+ -> 2-methyl-3-oxopropanoate + H+ + NADH  (cytoplasm)
   Genes: PSF113_RS33925 or PSF113_RS47655 or PSF113_RS50625 or PSF113_RS51245 or PSF113_RS58100 or PSF113_RS31730
   MetaNetX MNXR2960

3. methylmalonate-semialdehyde dehydrogenase (MMSAD1), EC 1.2.1.27
   2-methyl-3-oxopropanoate + CoA + NAD+ -> CO2 + NADH + Propanoyl-CoA  (cytoplasm)
   Genes: PSF113_RS33920 or PSF113_RS42415 or PSF113_RS33855
   MetaNetX MNXR3609

4. 3-hydroxyisobutyrate dehydrogenase (HIBDkt), EC 1.1.1.31
   3-hydroxy-2-methylpropanoate + NAD+ -> H+ + (S)-Methylmalonate semialdehyde + NADH  (cytoplasm)

5. (S)-Methylmalonate semialdehyde:NAD+ oxidoreductase (CoA-propanoylating) (MMTSAO), EC 1.2.1.27
   CoA + (S)-Methylmalonate semialdehyde + NAD+ -> CO2 + NADH + Propanoyl-CoA  (cytoplasm)

6. dihydroxy-acid dehydratase (2,3-dihydroxy-3-methylbutanoate) (DHAD1), EC 4.2.1.9
   (R)-2,3-Dihydroxy-3-methylbutanoate -> 3-methyl-2-oxobutanoate + H2O  (cytoplasm)
   Genes: 1114970.3.5696.peg
   MetaNetX MNXR68691

7. Branched-chain alpha-keto acid dehydrogenase, E1 component, beta subunit (EC 1.2.4.4) (3MOBDC2)
   3-methyl-2-oxobutanoate + H+ + Thiamine diphosphate -> 2-Methyl-1-hydroxypropyl-TPP + CO2  (cytoplasm)
   Genes: (PSF113_RS54260 or PSF113_RS42270) and PSF113_RS42265
   MetaNetX MNXR75110

8. LPAMMPT, EC 1.2.4.4
   2-Methyl-1-hydroxypropyl-TPP + lipoamide <-> S-(2-Methylpropanoyl)-dihydrolipoamide + Thiamine diphosphate  (cytoplasm)
   Genes: (PSF113_RS42270 or PSF113_RS54260) and PSF113_RS42265
   MetaNetX MNXR80306

9. 2-methylpropanoyl-coa[c]:enzyme N6-(dihydrolipoyl)lysine (DHLCOALT), EC 2.3.1.168
   dihydrolipoamide + isobutyryl-CoA(4-) <-> S-(2-Methylpropanoyl)-dihydrolipoamide + CoA  (cytoplasm)
   Genes: PSF113_RS42260
   MetaNetX MNXR79575

10. 3 methyl 2 oxopentanoate decarboxylase (3MOPDC2), EC 1.2.4.4
   3-methyl-2-oxopentanoate + H+ + Thiamine diphosphate -> 2-Methyl-1-hydroxybutyl-TPP + CO2  (cytoplasm)
   Genes: (PSF113_RS42270 or PSF113_RS54260) and PSF113_RS42265
   MetaNetX MNXR80308

11. LPAMMBT2, EC 1.2.4.4
   2-Methyl-1-hydroxybutyl-TPP + lipoamide <-> S-(2-Methylbutanoyl)-dihydrolipoamide + Thiamine diphosphate  (cytoplasm)
   Genes: PSF113_RS42265 and (PSF113_RS42270 or PSF113_RS54260)
   MetaNetX MNXR80309

12. (S)-2-methylbutanoyl-CoA:enzyme N6-(dihydrolipoyl)lysine S-(2-methylbutanoyl)transferase (2MEBCOADH), EC 2.3.1.168
   2-methylbutanoyl-CoA(4-) + dihydrolipoamide <-> S-(2-Methylbutanoyl)-dihydrolipoamide + CoA  (cytoplasm)
   Genes: PSF113_RS42260
   MetaNetX MNXR80058

13. 3-methylbutanoyl-CoA:enzyme N6-(dihydrolipoyl)lysine (3MEBCOADH), EC 2.3.1.168
   dihydrolipoamide + Isovaleryl-CoA <-> S-(2-Methylbutanoyl)-dihydrolipoamide + CoA  (cytoplasm)
   Genes: PSF113_RS42260
   MetaNetX MNXR80105

14. 4-methyl-2-oxopentanoate decarboxylase (4MOPDC2), EC 1.2.4.4
   4-methyl-2-oxopentanoate + H+ + Thiamine diphosphate -> 3-Methyl-1-hydroxybutyl-TPP + CO2  (cytoplasm)
   Genes: PSF113_RS42265 and (PSF113_RS54260 or PSF113_RS42270)
   MetaNetX MNXR75112

15. LPAMMBT, EC 1.2.4.4
   3-Methyl-1-hydroxybutyl-TPP + lipoamide <-> S-(3-Methylbutanoyl)-dihydrolipoamide + Thiamine diphosphate  (cytoplasm)
   Genes: (PSF113_RS42270 or PSF113_RS54260) and PSF113_RS42265
   MetaNetX MNXR80307

16. (S)-2-Aceto-2-hydroxybutanoate pyruvate-lyase (carboxylating) (ACHBPL), EC 2.2.1.6
   2-Oxobutanoate + Hydroxy ethyl Thiamin diphosphate <-> (S)-2-Aceto-2-hydroxybutanoate + Thiamine diphosphate  (cytoplasm)
   Genes: 1114970.3.5073_7.peg or 1114970.3.5074_6.peg
   MetaNetX MNXR79679

17. (S)-2-Aceto-2-hydroxybutanoate isomerase (2AHBUTI), EC 1.1.1.86, 5.4.99.3
   (S)-2-Aceto-2-hydroxybutanoate <-> (R)-3-Hydroxy-3-methyl-2-oxopentanoate  (cytoplasm)
   Genes: PSF113_RS55645
   MetaNetX MNXR76597

18. (R)-2,3-Dihydroxy-3-methylpentanoate:NADP+ oxidoreductase (23DHMPO), EC 1.1.1.86
   (R)-2,3-Dihydroxy-3-methylpentanoate + NADP+ <-> (R)-3-Hydroxy-3-methyl-2-oxopentanoate + H+ + NADPH  (cytoplasm)
   Genes: PSF113_RS55645
   MetaNetX MNXR83171

19. ketol-acid reductoisomerase (2-Acetolactate) (KARA2), EC 1.1.1.86
   (S)-2-Aceto-2-hydroxybutanoate + H+ + NADPH <-> (R)-2,3-Dihydroxy-3-methylpentanoate + NADP+  (cytoplasm)
   Genes: 1114970.3.5072.peg

20. Dihydroxy-acid dehydratase (2,3-dihydroxy-3-methylpentanoate) (DHAD2), EC 4.2.1.9
   (R)-2,3-Dihydroxy-3-methylpentanoate -> 3-methyl-2-oxopentanoate + H2O  (cytoplasm)
   Genes: 1114970.3.5696.peg
   MetaNetX MNXR79704

21. Isoleucine Transaminase (ILETA), EC 2.6.1.42
   2-Oxoglutarate + L-isoleucine <-> 3-methyl-2-oxopentanoate + L-glutamate  (cytoplasm)
   Genes: 1114970.3.2381_18.peg
   Rhea 24804; KEGG R02199; MetaNetX MNXR96228

22. 2-oxoisovalerate dehydrogenase (acylating; 3-methyl-2-oxopentanoate) (OIVD3), EC 1.2.1.25
   3-methyl-2-oxopentanoate + CoA + NAD+ -> 2-methylbutanoyl-CoA(4-) + CO2 + NADH  (cytoplasm)
   MetaNetX MNXR79602

23. (S)-2-methylbutanoyl-coa[c]:acceptor 2,3-oxidoreductase (2MECOAOX), EC 1.3.8.1, 1.3.8.7, 1.3.99.12
   2-methylbutanoyl-CoA(4-) + FAD <-> 2-methylcrotonoyl-CoA(4-) + FADH2  (cytoplasm)
   Genes: PSF113_RS44815
   MetaNetX MNXR81481

24. (S)-2-methylbutanoyl-CoA:oxygen 2,3-oxidoreductase (ACOAD20), EC 1.3.8.1
   2 2-methylbutanoyl-CoA(4-) + O2 -> 2 2-methylcrotonoyl-CoA(4-) + 2 H2O  (cytoplasm)
   Genes: PSF113_RS47685 or PSF113_RS47695 or PSF113_RS44825 or PSF113_RS51615 or PSF113_RS54825 or PSF113_RS44835
   MetaNetX MNXR79601

25. Leucine Transaminase (LEUTA), EC 2.6.1.42, 2.6.1.6, 2.6.1.67
   2-Oxoglutarate + L-leucine <-> 4-methyl-2-oxopentanoate + L-glutamate  (cytoplasm)
   Genes: 1114970.3.2381_18.peg
   Rhea 18324; KEGG R01090; MetaNetX MNXR96229

26. 2-oxoisovalerate dehydrogenase (acylating; 4-methyl-2-oxopentaoate) (OIVD1r), EC 1.2.1.25
   4-methyl-2-oxopentanoate + CoA + NAD+ <-> CO2 + Isovaleryl-CoA + NADH  (cytoplasm)
   MetaNetX MNXR3955

27. 3-Methylbutanoyl-CoA:(acceptor) 2,3-oxidoreductase (ACOAD8), EC 1.3.8.4
   FAD + Isovaleryl-CoA <-> 3-methylbut-2-enoyl-CoA(4-) + FADH2  (cytoplasm)
   Genes: PSF113_RS50105
   MetaNetX MNXR81484

28. Methylcrotonyl-CoA carboxylase (MCCCr), EC 6.4.1.4
   3-methylbut-2-enoyl-CoA(4-) + ATP + Bicarbonate <-> trans-3-methylglutaconyl-CoA(5-) + ADP + H+ + phosphate  (cytoplasm)
   Genes: PSF113_RS50120 or (unknown gene and PSF113_RS50110)
   MetaNetX MNXR3438

29. (S)-3-Hydroxy-3-methylglutaryl-CoA hydro-lyase (MGCOAH), EC 4.2.1.18
   Hydroxymethylglutaryl-CoA <-> trans-3-methylglutaconyl-CoA(5-) + H2O  (cytoplasm)
   Genes: PSF113_RS50115
   MetaNetX MNXR3519

30. Valine Transaminase (VALTA), EC 2.6.1.42, 2.6.1.6
   2-Oxoglutarate + L-valine <-> 3-methyl-2-oxobutanoate + L-glutamate  (cytoplasm)
   Genes: 1114970.3.2381_18.peg
   KEGG R01214; MetaNetX MNXR96230

31. 3-methyl-2-oxobutanoate synthase (3MOBS), EC 2.3.3.13, 4.1.3.12
   3-Carboxy-3-hydroxy-4-methylpentanoate + CoA + H+ <-> 3-methyl-2-oxobutanoate + Acetyl-CoA + H2O  (cytoplasm)
   Genes: 1114970.3.1045.peg or 1114970.3.821.peg
   MetaNetX MNXR3135

32. Valine dehydrogenase (NAD+) (L_VALMOD), EC 1.4.1.23
   H2O + NAD+ + L-valine <-> 3-methyl-2-oxobutanoate + H+ + NADH + Ammonium  (cytoplasm)
   Genes: 1114970.3.4960.peg
   MetaNetX MNXR93715

33. 2-oxoisovalerate dehydrogenase (acylating; 3-methyl-2-oxobutanoate) (OIVD2), EC 1.2.1.25
   3-methyl-2-oxobutanoate + CoA + NAD+ -> CO2 + isobutyryl-CoA(4-) + NADH  (cytoplasm)

34. acyl-CoA dehydrogenase (Isobutiryl-CoA) (ACOADH2), EC 1.3.8.1
   2 isobutyryl-CoA(4-) + O2 -> 2 2-Methylprop-2-enoyl-CoA + 2 H2O  (cytoplasm)
   Genes: PSF113_RS44835 or PSF113_RS44825 or PSF113_RS54825 or PSF113_RS51615
   MetaNetX MNXR428

35. 2-Methylpropanoyl-coa[c]:(acceptor) 2,3-oxidoreductase (IBCOAMPO), EC 1.3.8.1, 1.3.8.7, 1.3.99.12
   FAD + isobutyryl-CoA(4-) <-> 2-Methylprop-2-enoyl-CoA + FADH2  (cytoplasm)
   Genes: PSF113_RS44815
   MetaNetX MNXR81485

36. pyruvatethiamin diphosphate acetaldehydetransferase (ACLS_a), EC 2.2.1.6
   H+ + Pyruvate + Thiamine diphosphate -> CO2 + Hydroxy ethyl Thiamin diphosphate  (cytoplasm)
   Genes: (PSF113_RS55650 and PSF113_RS55655) or PSF113_RS48175 or PSF113_RS32845
   MetaNetX MNXR73600

37. 2-Acetolactate pyruvate-lyase (carboxylating) (ACLS_b), EC 2.2.1.6
   (S)-2-Acetolactate + Thiamine diphosphate <-> Hydroxy ethyl Thiamin diphosphate + Pyruvate  (cytoplasm)
   Genes: 1114970.3.5073_7.peg or 1114970.3.5074_6.peg
   MetaNetX MNXR70454

38. Lipoamide synthase (LPAMS), EC 1.2.4.1
   S-Acetyldihydrolipoamide + Thiamine diphosphate -> Hydroxy ethyl Thiamin diphosphate + lipoamide  (cytoplasm)
   Genes: PSF113_RS32845 or PSF113_RS48175
   MetaNetX MNXR79609

39. (2R,3S)-3-methylmalate:NAD+ oxidoreductase (IPMD2)
   D-erythro-3-Methylmalate + NAD+ -> 2-Oxobutanoate + CO2 + NADH  (cytoplasm)
   Genes: 1114970.3.1932.peg

40. 3-isopropylmalate dehydrogenase (EC 1.1.1.85) (IPMDr)
   3-Carboxy-2-hydroxy-4-methylpentanoate + NAD+ <-> 3-Carboxy-4-methyl-2-oxopentanoate + H+ + NADH  (cytoplasm)
   Genes: 1114970.3.1932.peg
   MetaNetX MNXR3132

41. 2-Oxo-4-methyl-3-carboxypentanoate decarboxylation (OMCDC), EC 1.1.1.85
   3-Carboxy-4-methyl-2-oxopentanoate + H+ -> 4-methyl-2-oxopentanoate + CO2  (cytoplasm)
   MetaNetX MNXR3962

42. 3-isopropylmalate dehydratase (IPPMIa), EC 4.2.1.33
   3-Carboxy-2-hydroxy-4-methylpentanoate <-> 2-Isopropylmaleate + H2O  (cytoplasm)
   Genes: 1114970.3.1929_15.peg or 1114970.3.1930_16.peg or 1114970.3.3654_15.peg or 1114970.3.3655_16.peg
   MetaNetX MNXR3134

43. 2-isopropylmalate hydratase (IPPMIb), EC 4.2.1.33
   2-Isopropylmaleate + H2O <-> 3-Carboxy-3-hydroxy-4-methylpentanoate  (cytoplasm)
   Genes: 1114970.3.1929_15.peg or 1114970.3.1930_16.peg or 1114970.3.3654_15.peg or 1114970.3.3655_16.peg
   MetaNetX MNXR3133

44. ketol-acid reductoisomerase (2,3-dihydroxy-3-methylbutanoate) (KARA1), EC 1.1.1.86
   (R)-2,3-Dihydroxy-3-methylbutanoate + NADP+ <-> (S)-2-Acetolactate + H+ + NADPH  (cytoplasm)
   Genes: 1114970.3.5072.peg
   MetaNetX MNXR69294

45. (S)-2-Acetolactate isomerase (ALACI), EC 5.4.99.3, 1.1.1.86
   (S)-2-Acetolactate <-> 2-Oxo-3-hydroxyisovalerate  (cytoplasm)
   Genes: 1114970.3.5072.peg
   MetaNetX MNXR74397

46. ketol-acid reductoisomerase (2,3-dihydroxy-3-methylbutanoate) (KARA3), EC 1.1.1.86
   (R)-2,3-Dihydroxy-3-methylbutanoate + NADP+ <-> 2-Oxo-3-hydroxyisovalerate + H+ + NADPH  (cytoplasm)
   Genes: 1114970.3.5072.peg
   MetaNetX MNXR74267

47. L-leucine:NAD+ oxidoreductase(deaminating) irreversible (LLEUD)
   H2O + L-leucine + NAD+ -> 4-methyl-2-oxopentanoate + H+ + NADH + Ammonium  (cytoplasm)
   Genes: 1114970.3.4960.peg

48. ile-L[c]:nad[c]+ oxidoreductase(deaminating) irreversible (L_ILE3MRi)
   H2O + L-isoleucine + NAD+ -> 3-methyl-2-oxopentanoate + H+ + NADH + Ammonium  (cytoplasm)
   Genes: 1114970.3.4960.peg

49. 2-Methylacetyl-CoA thiolase (MACCOAT), EC 2.3.1.16
   2-methylacetoacetyl-CoA(4-) + CoA -> Acetyl-CoA + Propanoyl-CoA  (cytoplasm)
   Genes: PSF113_RS51250 or PSF113_RS50620 or PSF113_RS44820 or PSF113_RS46620 or PSF113_RS38530 or PSF113_RS47595 or PSF113_RS47385 or PSF113_RS47660 or PSF113_RS33715
   MetaNetX MNXR342

50. methylmalonate-semialdehyde dehydrogenase (malonic semialdehyde) (MMSAD3), EC 1.2.1.27
   CoA + 3-oxopropanoate + NAD+ -> Acetyl-CoA + CO2 + NADH  (cytoplasm)
   Genes: PSF113_RS33920 or PSF113_RS42415 or PSF113_RS33855
   MetaNetX MNXR3607

51. 3-oxoacid CoA-transferase (Succinyl-CoA: acetoacetate) (OCOAT1), EC 2.8.3.5
   Acetoacetate + Succinyl-CoA -> Acetoacetyl-CoA + Succinate  (cytoplasm)